Carnitine biosynthesis in Sphaerosporella brunnea

Class: Amine and polyamine biosynthesis. Proteins placed by automatic annotation (unreviewed entries).

Member: trimethyllysine dioxygenase (EC 1.14.11.8). Genes: FN846DRAFT_789918 (A0A5J5F9R5)
  N(6),N(6),N(6)-trimethyl-L-lysine + 2-oxoglutarate + O2 = (3S)-3-hydroxy-N(6),N(6),N(6)-trimethyl-L-lysine + succinate + CO2 [RHEA:14181]
